Organism: Homo sapiens
Evidence: text mining, prediction, high-throughput screens or automatic expansion of pathway diagrams; not curated as such by hand

Text-mined or predicted regulation:
1. Transcription factors without a cited paper, each regulates transcription of [this gene product]: CTCF, FOS, GATA3, STAT1 [PAZAR, DoRothEA confidence D]; ELK1 [HOCOMOCO, JASPAR, ReMap, DoRothEA confidence C]; ELK4, GABPA, SRF [ENCODE-proximal]; ETS1 [HOCOMOCO, JASPAR, PAZAR, DoRothEA confidence C]; GATA2 [ENCODE-proximal, PAZAR, DoRothEA confidence D]; ZNF592 [ReMap, DoRothEA confidence D]

Target: FAM32A
Identifier: Q9Y421
Protein name: Protein FAM32A